A KEGG organism pathway
Organism: Pendulispora rubella (Prokaryotes > Bacteria > Myxococcota > Pendulispora)
Projected from a reference pathway through KEGG orthologs, so not all of it need apply to this organism.

[Reaction sequence 1]
1) beta-D-Glucose 6-phosphate => D-Glucono-1,5-lactone 6-phosphate. beta-D-Glucose 6-phosphate + NADP+ <=> D-Glucono-1,5-lactone 6-phosphate + NADPH + H+ (R02736, EC 1.1.1.363, 1.1.1.49). Catalysed by glucose-6-phosphate 1-dehydrogenase: zwf (LVJ94_19050), zwf (LVJ94_19800). Alternatively: beta-D-Glucose 6-phosphate + NAD+ <=> D-Glucono-1,5-lactone 6-phosphate + NADH + H+ (R10907, EC 1.1.1.363). Catalysed by glucose-6-phosphate 1-dehydrogenase: zwf.
2) D-Glucono-1,5-lactone 6-phosphate => 6-Phospho-D-gluconate. D-Glucono-1,5-lactone 6-phosphate + H2O <=> 6-Phospho-D-gluconate (R02035, EC 3.1.1.31). Catalysed by 6-phosphogluconolactonase: pgl (LVJ94_19040); 6-phosphogluconolactonase: LVJ94_01025, LVJ94_32275.
3) 6-Phospho-D-gluconate => D-Ribulose 5-phosphate. 6-Phospho-D-gluconate + NADP+ <=> D-Ribulose 5-phosphate + CO2 + NADPH + H+ (R01528, EC 1.1.1.44). Catalysed by 6-phosphogluconate dehydrogenase: gnd (LVJ94_19055), gndA (LVJ94_32610). Alternatively: 6-Phospho-D-gluconate + NAD+ <=> D-Ribulose 5-phosphate + CO2 + NADH + H+ (R10221, EC 1.1.1.343). Catalysed by 6-phosphogluconate dehydrogenase: gnd, gndA.
4) D-Ribulose 5-phosphate <=> D-Xylulose 5-phosphate (R01529, EC 5.1.3.1). Catalysed by ribulose-phosphate 3-epimerase: rpe (LVJ94_47285).
5) From the product of step 3: D-Ribulose 5-phosphate <=> D-Ribose 5-phosphate. D-Ribose 5-phosphate <=> D-Ribulose 5-phosphate (R01056, EC 5.3.1.6). Catalysed by ribose 5-phosphate isomerase A: rpiA (LVJ94_41345); ribose 5-phosphate isomerase B: LVJ94_03980.
6) D-Ribose 5-phosphate + D-Xylulose 5-phosphate <=> Sedoheptulose 7-phosphate + D-Glyceraldehyde 3-phosphate. Sedoheptulose 7-phosphate + D-Glyceraldehyde 3-phosphate <=> D-Ribose 5-phosphate + D-Xylulose 5-phosphate (R01641, EC 2.2.1.1). Catalysed by transketolase: tkt (LVJ94_19035), LVJ94_25480, LVJ94_45250.
7) Sedoheptulose 7-phosphate + D-Glyceraldehyde 3-phosphate <=> D-Erythrose 4-phosphate + D-Fructose 6-phosphate (R08575, EC 2.2.1.2). Catalysed by transaldolase: fsa (LVJ94_42810), tal (LVJ94_45255), LVJ94_45740.
8) D-Erythrose 4-phosphate + D-Xylulose 5-phosphate <=> D-Fructose 6-phosphate + D-Glyceraldehyde 3-phosphate. D-Fructose 6-phosphate + D-Glyceraldehyde 3-phosphate <=> D-Erythrose 4-phosphate + D-Xylulose 5-phosphate (R01067, EC 2.2.1.1). Catalysed by transketolase: tkt, LVJ94_25480, LVJ94_45250.
9) D-Fructose 6-phosphate <=> alpha-D-Glucose 6-phosphate. alpha-D-Glucose 6-phosphate <=> D-Fructose 6-phosphate (R13199, EC 5.3.1.9). Catalysed by glucose-6-phosphate isomerase: pgi (LVJ94_44085).
10) alpha-D-Glucose 6-phosphate <=> beta-D-Glucose 6-phosphate (R02739, EC 5.3.1.9). Catalysed by glucose-6-phosphate isomerase: pgi.

[Further reactions]
D-Fructose 6-phosphate => D-Fructose 1,6-bisphosphate. ATP + D-Fructose 6-phosphate <=> ADP + D-Fructose 1,6-bisphosphate (R00756, EC 2.7.1.11). Catalysed by ATP-dependent phosphofructokinase / diphosphate-dependent phosphofructokinase: LVJ94_46415.
D-Fructose 1,6-bisphosphate <=> D-Glyceraldehyde 3-phosphate. D-Fructose 1,6-bisphosphate <=> Glycerone phosphate + D-Glyceraldehyde 3-phosphate (R01068, EC 4.1.2.13). Catalysed by fructose-bisphosphate aldolase, class I: LVJ94_17905, LVJ94_46090.
2-Dehydro-3-deoxy-6-phospho-D-gluconate <=> D-Glyceraldehyde 3-phosphate + Pyruvate (R05605, EC 4.1.2.14). Catalysed by 2-dehydro-3-deoxyphosphogluconate aldolase / (4S)-4-hydroxy-2-oxoglutarate aldolase: eda (LVJ94_23325).
D-Ribose 5-phosphate <=> 5-Phospho-alpha-D-ribose 1-diphosphate. ATP + D-Ribose 5-phosphate <=> AMP + 5-Phospho-alpha-D-ribose 1-diphosphate (R01049, EC 2.7.6.1). Catalysed by ribose-phosphate pyrophosphokinase: LVJ94_18170.
2-Dehydro-3-deoxy-D-gluconate => 2-Dehydro-3-deoxy-6-phospho-D-gluconate. ATP + 2-Dehydro-3-deoxy-D-gluconate <=> ADP + 2-Dehydro-3-deoxy-6-phospho-D-gluconate (R01541, EC 2.7.1.45). Catalysed by 2-dehydro-3-deoxygluconokinase: LVJ94_23330.
D-Fructose 6-phosphate <=> D-Fructose 1,6-bisphosphate. Diphosphate + D-Fructose 6-phosphate <=> Orthophosphate + D-Fructose 1,6-bisphosphate (R00764, EC 2.7.1.90). Catalysed by ATP-dependent phosphofructokinase / diphosphate-dependent phosphofructokinase: LVJ94_46415.
D-Fructose 1,6-bisphosphate => D-Fructose 6-phosphate. D-Fructose 1,6-bisphosphate + H2O <=> D-Fructose 6-phosphate + Orthophosphate (R00762, EC 3.1.3.11). Catalysed by fructose-1,6-bisphosphatase I: fbp (LVJ94_46085).
alpha-D-Glucose 6-phosphate <=> beta-D-Fructose 6-phosphate (R02740, EC 5.3.1.9). Catalysed by glucose-6-phosphate isomerase: pgi.
D-Gluconic acid => 6-Phospho-D-gluconate. ATP + D-Gluconic acid <=> ADP + 6-Phospho-D-gluconate (R01737, EC 2.7.1.12). Catalysed by gluconokinase: LVJ94_43835.
D-Glycerate => 2-Phospho-D-glycerate. D-Glycerate + ATP <=> 2-Phospho-D-glycerate + ADP (R08572, EC 2.7.1.165). Catalysed by glycerate 2-kinase: LVJ94_10000.
D-Glucose => D-Glucono-1,5-lactone. D-Glucose + Quinone <=> D-Glucono-1,5-lactone + Hydroquinone (R00305, EC 1.1.5.9). Catalysed by glucose dehydrogenase: LVJ94_40475.
D-Ribose <=> D-Ribose 5-phosphate. ATP + D-Ribose <=> ADP + D-Ribose 5-phosphate (R01051, EC 2.7.1.15). Catalysed by ribokinase: LVJ94_36980.
alpha-D-Ribose 1-phosphate <=> D-Ribose 5-phosphate (R01057, EC 5.4.2.2). Catalysed by phosphomannomutase / phosphoglucomutase: LVJ94_45855.
2-Deoxy-D-ribose 5-phosphate <=> D-Glyceraldehyde 3-phosphate. 2-Deoxy-D-ribose 5-phosphate <=> D-Glyceraldehyde 3-phosphate + Acetaldehyde (R01066, EC 4.1.2.4). Catalysed by deoxyribose-phosphate aldolase: deoC (LVJ94_15635).
Deoxyribose <=> 2-Deoxy-D-ribose 5-phosphate. 2-Deoxy-D-ribose 5-phosphate + ADP <=> Deoxyribose + ATP (R02750, EC 2.7.1.15). Catalysed by ribokinase: LVJ94_36980.
D-Glucose => D-Glucono-1,5-lactone. D-Glucose + Ubiquinone <=> D-Glucono-1,5-lactone + Ubiquinol (R06620, EC 1.1.5.2). Catalysed by quinoprotein glucose dehydrogenase: LVJ94_06305, LVJ94_14060.

[Other genes on the map]
rpiB (LVJ94_09825): (GenBank) ribose 5-phosphate isomerase
rpiB (LVJ94_12740): (GenBank) ribose 5-phosphate isomerase

Name of this pathway: Pentose phosphate pathway - Pendulispora rubella
KEGG pathway prue00030
Class: Metabolism > Carbohydrate metabolism

[Modules complete in this genome]
Pentose phosphate pathway (Pentose phosphate cycle) (M00004)
PRPP biosynthesis, ribose-5P => PRPP (M00005)
Pentose phosphate pathway, oxidative phase, glucose-6P => ribulose-5P (M00006)
Pentose phosphate pathway, non-oxidative phase, fructose-6P => ribose-5P (M00007)
